# Phenylalanine metabolism - Haliotis rubra (blacklip abalone)
KEGG pathway hrj00360
Organism: Haliotis rubra (blacklip abalone) (Eukaryotes > Animals > other Protostomes > Mollusks)
Genes are placed on KEGG's reference pathway by orthology. The organism may not use every step.
Class: Metabolism > Amino acid metabolism

Reactions:
  Phenylpyruvate <=> L-Phenylalanine. L-Phenylalanine + 2-Oxoglutarate <=> Phenylpyruvate + L-Glutamate (R00694, EC 2.6.1.1, 2.6.1.5). Catalysed by tyrosine aminotransferase: 124292185; aspartate aminotransferase, cytoplasmic: 124267285; aspartate aminotransferase, mitochondrial: 124290145.
  Phenylpyruvate => 2-Hydroxyphenylacetate. Phenylpyruvate + Oxygen <=> 2-Hydroxyphenylacetate + CO2 (R01372, EC 1.13.11.27). Catalysed by 4-hydroxyphenylpyruvate dioxygenase: 124271463.
  Phenylpyruvate <=> 2-Hydroxy-3-phenylpropenoate (R01378, EC 5.3.2.1). Catalysed by phenylpyruvate tautomerase: 124280824, 124282216, 124270519, 124270520, 124270521, 124270522, 124274980, 124286119.
  L-Phenylalanine => Phenylpyruvate. L-Phenylalanine + H2O + Oxygen <=> Phenylpyruvate + Ammonia + Hydrogen peroxide (R00689, EC 1.4.3.2). Catalysed by L-amino-acid oxidase: 124276867, 124288113, 124288116, 124291771, 124291796, 124281648, 124262556.
  2-Phenylacetamide => Phenylacetic acid. 2-Phenylacetamide + H2O <=> Phenylacetic acid + Ammonia (R02540, EC 3.5.1.4). Catalysed by amidase: 124276568, 124264852, 124270217, 124270219, 124258659.
  L-Phenylalanine => Phenethylamine. L-Phenylalanine <=> Phenethylamine + CO2 (R00699, EC 4.1.1.28). Catalysed by aromatic-L-amino-acid/L-tryptophan decarboxylase: 124264174, 124270306.
  Phenethylamine <=> Phenylacetaldehyde. Phenethylamine + Oxygen + H2O <=> Phenylacetaldehyde + Ammonia + Hydrogen peroxide (R02613, EC 1.4.3.4). Catalysed by monoamine oxidase: 124277133, 124288115, 124253219, 124256345, 124256349, 124269312, 124269338, 124269339, 124270337, 124283389.
  L-Phenylalanine => L-Tyrosine. Tetrahydrobiopterin + L-Phenylalanine + Oxygen <=> Dihydrobiopterin + L-Tyrosine + H2O (R01795, EC 1.14.16.1). Catalysed by phenylalanine-4-hydroxylase: 124259102.
